A KEGG organism pathway
Organism: Agromyces aureus (Prokaryotes > Bacteria > Actinomycetota > Agromyces)
The steps and any description are KEGG's general ones. This genome's genes are matched to them by orthology.

[Reaction sequence 1]
1) Nitrate <=> Nitrite. Nitrite + Acceptor + H2O <=> Nitrate + Reduced acceptor (R00798, EC 1.7.99.-). Catalysed by assimilatory nitrate reductase electron transfer subunit: ATC03_08420; assimilatory nitrate reductase catalytic subunit: ATC03_08425.
2) Nitrite => Ammonia. Ammonia + 3 NAD+ + 2 H2O <=> Nitrite + 3 NADH + 3 H+ (R00787, EC 1.7.1.15). Catalysed by nitrite reductase (NADH) large subunit: ATC03_08445; nitrite reductase (NADH) small subunit: ATC03_08450.

[Further reactions]
* Ammonia => L-Glutamine. ATP + L-Glutamate + Ammonia <=> ADP + Orthophosphate + L-Glutamine (R00253, EC 6.3.1.2). Catalysed by glutamine synthetase: ATC03_10430, ATC03_10440.
* L-Glutamate <=> Ammonia. L-Glutamate + NAD+ + H2O <=> 2-Oxoglutarate + Ammonia + NADH + H+ (R00243, EC 1.4.1.3). Catalysed by glutamate dehydrogenase (NAD(P)+): ATC03_02640.
* L-Glutamate <=> Ammonia. L-Glutamate + NADP+ + H2O <=> 2-Oxoglutarate + Ammonia + NADPH + H+ (R00248, EC 1.4.1.13, 1.4.1.3, 1.4.1.4). Catalysed by glutamate dehydrogenase (NAD(P)+): ATC03_02640; glutamate dehydrogenase (NADP+): ATC03_01225; glutamate synthase (NADPH) large chain: ATC03_09620; glutamate synthase (NADPH) small chain: gltD (ATC03_09625).
* L-Glutamine => L-Glutamate. 2 L-Glutamate + NADP+ <=> L-Glutamine + 2-Oxoglutarate + NADPH + H+ (R00114, EC 1.4.1.13). Catalysed by glutamate synthase (NADPH) large chain: ATC03_09620; glutamate synthase (NADPH) small chain: gltD.
* CO2 => HCO3-. HCO3- + H+ <=> CO2 + H2O (R10092, EC 4.2.1.1). Catalysed by carbonic anhydrase: ATC03_07060.

[Other genes on the map]
* ATC03_08430: nitrate transporter [K02575]

This pathway is Nitrogen metabolism - Agromyces aureus.
KEGG pathway agy00910
Class: Metabolism > Energy metabolism
